MapMan bin: Protein biosynthesis > organelle machinery > translation initiation > methionyl-tRNA formyltransferase
Species: Micromonas commoda
Database: MapMan bin assignment (PLAZA 5.0)
Identifier: 17.7.3.1
Parent bin: Protein biosynthesis > organelle machinery > translation initiation

Genes assigned to this bin (1):
- MCO14G351
